Organism: Loigolactobacillus backii TMW 1.1989, genome GCF_001663675.1 (Bacilli); 10 of 11 orthologous groups of one pathway present.

- PrsA, Phosphoribosylpyrophosphate synthetase (COG0462; EC 2.7.6.1): AYR53_RS02865 (WP_068225949.1, 327 aa), AYR53_RS05640 (WP_068281177.1, 325 aa)
- HisG, ATP phosphoribosyltransferase (COG0040; EC 2.4.2.17): AYR53_RS02035 (WP_068226090.1, 207 aa)
- HisI2, Phosphoribosyl-ATP pyrophosphohydrolase (COG0140; EC 3.6.1.31): AYR53_RS02000 (WP_068226097.1, 108 aa)
- HisI1, Phosphoribosyl-AMP cyclohydrolase (COG0139; EC 3.5.4.19): AYR53_RS02005 (WP_068226096.1, 106 aa)
- HisA, Phosphoribosylformimino-5-aminoimidazole carboxamide ribonucleotide (ProFAR) isomerase (COG0106; EC 5.3.1.16): AYR53_RS02015 (WP_068226094.1, 238 aa)
- HisF, Imidazole glycerol-phosphate, synthase subunit (COG0107; EC 4.3.2.10): AYR53_RS02010 (WP_068226095.1, 252 aa)
- HisH, Imidazole glycerol-phosphate synthase, glutamine amidotransferase subunit (COG0118; EC 4.3.2.10): AYR53_RS02020 (WP_068226093.1, 208 aa)
- HisB2, Imidazole glycerol-phosphate dehydratase (COG0131; EC 4.2.1.19): AYR53_RS02025 (WP_068477229.1, 194 aa)
- HIS2, Histidinol phosphatase, PHP family (COG1387; EC 3.1.3.15): AYR53_RS02045 (WP_068226088.1, 279 aa)
- HisD, Histidinol dehydrogenase (COG0141; EC 1.1.1.23): AYR53_RS02030 (WP_068226091.1, 424 aa)
Not found in this genome: HisB1/GmhB (COG0241)

Pathway or system: Histidine biosynthesis.
